Organism: Tripterygium wilfordii
Source: MapMan bin assignment (PLAZA 5.0)

Genes assigned to this bin (2):
- TWI63G0352
- TWI38G0347

MapMan bin: Cell wall organisation > Casparian strip formation > regulatory protein (ESB1)
Identifier: 21.10.2
Parent bin: Cell wall organisation > Casparian strip formation
